Vitamin digestion and absorption - Danaus plexippus (monarch butterfly)
KEGG pathway dpl04977
Organism: Danaus plexippus (monarch butterfly) (Eukaryotes > Animals > Insects > Lepidoptera)
Genes are placed on KEGG's reference pathway by orthology. The organism may not use every step.
Class: Organismal Systems > Digestive system

Vitamins are a diverse and chemically unrelated group of organic substances that share a common feature of being essential for normal health and well-being. They catalyze numerous biochemical reactions. Because humans and other mammals cannot synthesize these compounds (except for some synthesis of niacin), they must obtain them from exogenous sources via intestinal absorption. Vitamins are classified based on their solubility in water or fat. Most of the water-soluble vitamins are transported across the small intestinal membrane by carrier-mediated mechanisms, but vitamin B12, cobalamin, is transported by a receptor-mediated mechanism. Intestinal absorption of fat-soluble vitamins requires all of the processes needed for fat absorption. After digestion, these vitamins and the products of pancreatic hydrolysis of triglycerides (TG) are emulsified by bile salts to form mixed micelles which are taken up by intestinal enterocytes and incorporated into chylomicrons (CM). CM are then secreted into the lymphatic system, and finally moves into the plasma.

## Interactions and regulation (reference wiring, genes placed by orthology)
- Cyanocobalamin/Methylcobalamin/Cobamide coenzyme binds KGM_207300 [CUBN].

## Genes
- KGM_207300: Cubilin [K14616]
- KGM_208494: ATP-binding cassette sub-family C member 1 [K05665; EC 7.6.2.3]
- KGM_208495: ATP-binding cassette sub-family C member 1 [K05665; EC 7.6.2.3]
- KGM_208749A: hypothetical protein [K14610]
- KGM_208749B: hypothetical protein [K14610]
- KGM_209445: riboflavin transporter 2-A like protein [K14620]
- KGM_201145: solute carrier family 23 member 1 like protein [K14611]
- KGM_208343: hypothetical protein [K14613]
- KGM_208344: hypothetical protein [K14613]
- KGM_210156: hypothetical protein [K14613]
- KGM_200224: sensory neuron membrane protein-1 [K13885]
- KGM_203890: scavenger receptor class B member 4 [K13885]
- KGM_204437: scavenger receptor class B member 1 like protein [K13885]
- KGM_210549: Scavenger receptor class B member 1 [K13885]
- KGM_214397: scavenger receptor class B member 1 like protein [K13885]
- KGM_200928: pancreatic triacylglycerol lipase like protein [K14073; EC 3.1.1.3]
- KGM_215864: triacylglycerol lipase pancreatic [K14073; EC 3.1.1.3]
- KGM_210216: hypothetical protein [K14621; EC 3.1.1.4, 3.1.1.5]
